MapMan bin: Phytohormone action > gibberellin > perception and signal transduction > receptor protein (GID1)
Species: Daucus carota
Database: MapMan bin assignment (PLAZA 5.0)
Identifier: 11.6.2.1
Parent bin: Phytohormone action > gibberellin > perception and signal transduction

Genes assigned to this bin (5):
- DCAR_002777
- DCAR_003307
- DCAR_012444
- DCAR_018377
- DCAR_029455
